Histidine metabolism - Desulfurivibrio alkaliphilus
KEGG pathway dak00340
Organism: Desulfurivibrio alkaliphilus (Prokaryotes > Bacteria > Thermodesulfobacteriota > Desulfurivibrio)
Derived from the reference map by orthology, which does not show that the pathway is active here.
Class: Metabolism > Amino acid metabolism

[Histidine biosynthesis, PRPP => histidine (module M00026, partly present)]
1. 5-Phospho-alpha-D-ribose 1-diphosphate <=> 1-(5-Phospho-D-ribosyl)-ATP. 1-(5-Phospho-D-ribosyl)-ATP + Diphosphate <=> ATP + 5-Phospho-alpha-D-ribose 1-diphosphate (R01071, EC 2.4.2.17). Catalysed by ATP phosphoribosyltransferase: DaAHT2_1355.
2. 1-(5-Phospho-D-ribosyl)-ATP => Phosphoribosyl-AMP. Reaction R04035. No gene is listed for this step.
3. Phosphoribosyl-AMP => 5-(5-Phospho-D-ribosylaminoformimino)-1-(5-phosphoribosyl)-imidazole-4-carboxamide. Phosphoribosyl-AMP + H2O <=> 5-(5-Phospho-D-ribosylaminoformimino)-1-(5-phosphoribosyl)-imidazole-4-carboxamide (R04037, EC 3.5.4.19). Catalysed by phosphoribosyl-AMP cyclohydrolase: DaAHT2_1356.
4. 5-(5-Phospho-D-ribosylaminoformimino)-1-(5-phosphoribosyl)-imidazole-4-carboxamide <=> N-(5'-Phospho-D-1'-ribulosylformimino)-5-amino-1-(5''-phospho-D-ribosyl)-4-imidazolecarboxamide (R04640, EC 5.3.1.16). Catalysed by phosphoribosylformimino-5-aminoimidazole carboxamide ribotide isomerase: DaAHT2_2293.
5. N-(5'-Phospho-D-1'-ribulosylformimino)-5-amino-1-(5''-phospho-D-ribosyl)-4-imidazolecarboxamide => D-erythro-1-(Imidazol-4-yl)glycerol 3-phosphate. N-(5'-Phospho-D-1'-ribulosylformimino)-5-amino-1-(5''-phospho-D-ribosyl)-4-imidazolecarboxamide + L-Glutamine <=> D-erythro-1-(Imidazol-4-yl)glycerol 3-phosphate + 1-(5'-Phosphoribosyl)-5-amino-4-imidazolecarboxamide + L-Glutamate (R04558, EC 4.3.2.10). Catalysed by imidazole glycerol-phosphate synthase: DaAHT2_2087.
6. D-erythro-1-(Imidazol-4-yl)glycerol 3-phosphate => 3-(Imidazol-4-yl)-2-oxopropyl phosphate. D-erythro-1-(Imidazol-4-yl)glycerol 3-phosphate <=> 3-(Imidazol-4-yl)-2-oxopropyl phosphate + H2O (R03457, EC 4.2.1.19). Catalysed by imidazoleglycerol-phosphate dehydratase: DaAHT2_0351.
7. 3-(Imidazol-4-yl)-2-oxopropyl phosphate <=> L-Histidinol phosphate. L-Histidinol phosphate + 2-Oxoglutarate <=> 3-(Imidazol-4-yl)-2-oxopropyl phosphate + L-Glutamate (R03243, EC 2.6.1.9). Catalysed by histidinol-phosphate aminotransferase: DaAHT2_2672.
8. L-Histidinol phosphate => L-Histidinol. L-Histidinol phosphate + H2O <=> L-Histidinol + Orthophosphate (R03013, EC 3.1.3.15). Catalysed by histidinol-phosphatase (PHP family): DaAHT2_1272.
9. L-Histidinol => L-Histidinal. L-Histidinol + NAD+ <=> L-Histidinal + NADH + H+ (R03012, EC 1.1.1.23). Catalysed by histidinol dehydrogenase: DaAHT2_1943.
10. L-Histidinal => L-Histidine. L-Histidinal + H2O + NAD+ <=> L-Histidine + NADH + H+ (R01163, EC 1.1.1.23). Catalysed by histidinol dehydrogenase: DaAHT2_1943.
